A KEGG organism pathway
Organism: Methanolacinia petrolearia (Prokaryotes > Archaea > Methanobacteriota > Methanolacinia)
Genes are placed on KEGG's reference pathway by orthology. The organism may not use every step.

Genes
Mpet_0962: conserved hypothetical protein [K14561]
Mpet_0393: Pre-mRNA processing ribonucleoprotein, binding domain protein [K14564]
Mpet_1770: RNA-binding protein Nop10p [K11130]
Mpet_1497: ribonuclease III [K03685; EC 3.1.26.3]
Mpet_2196: Ribonuclease P, Rpp29 [K03538; EC 3.1.26.5]
Mpet_0957: Ribonuclease P-related protein [K03537; EC 3.1.26.5]
Mpet_0956: RNase P subunit p30 [K03539; EC 3.1.26.5]
Mpet_0710: GTP-binding protein HSR1-related protein [K06943]
Mpet_0983: NMD3 family protein [K07562]
Mpet_1850: translation initiation factor eIF-6 [K03264]
Mpet_0959: Ribosome maturation protein SBDS [K14574]
Mpet_2384: Adenylate kinase [K18532; EC 2.7.4.3]
Mpet_2809: Non-specific serine/threonine protein kinase [K07178; EC 2.7.11.1]
Mpet_2591: Non-specific serine/threonine protein kinase [K07179; EC 2.7.11.1]

The pathway described above: Ribosome biogenesis in eukaryotes - Methanolacinia petrolearia
KEGG pathway mpi03008
Class: Genetic Information Processing > Translation

Ribosomes are the cellular factories responsible for making proteins. In eukaryotes, ribosome biogenesis involves the production and correct assembly of four rRNAs and about 80 ribosomal proteins. It requires hundreds of factors not present in the mature particle. In the absence of these proteins, ribosome biogenesis is stalled and cell growth is terminated even under optimal growth conditions. The primary pre-rRNA transcript is assembled into the 90S pre-ribosome, which contains both 40S and 60S assembly factors. Within this complex, the pre-rRNA is cleaved. pre-60S ribosomes are subjected to several sequential processing steps in the nucleoplasm involving numerous assembly intermediates before it is exported to the cytoplasm and matured into the 60S ribosomal subunit. The pre-40S ribosome is matured to the small ribosomal subunit in the cytoplasm by cleavage.
